A KEGG organism pathway
Organism: Janthinobacterium tructae (Prokaryotes > Bacteria > Betaproteobacteria > Janthinobacterium)
Derived from the reference map by orthology, which does not show that the pathway is active here.

Reaction sequence 1 (genes listed for only part of it):
Step 1: Acetyl-CoA + Oxaloacetate <=> Citrate. Citrate + CoA <=> Acetyl-CoA + H2O + Oxaloacetate (R00351, EC 2.3.3.1, 2.3.3.5). Catalysed by citrate synthase: FJQ89_04655, gltA (FJQ89_11190); 2-methylcitrate synthase: prpC (FJQ89_08580).
Step 2: Citrate <=> cis-Aconitate. Citrate <=> cis-Aconitate + H2O (R01325, EC 4.2.1.3). Catalysed by aconitate hydratase A / 2-methylisocitrate dehydratase: acnA (FJQ89_11240).
Step 3: cis-Aconitate <=> Isocitrate. Isocitrate <=> cis-Aconitate + H2O (R01900, EC 4.2.1.3). Catalysed by aconitate hydratase A / 2-methylisocitrate dehydratase: acnA.
Step 4: Isocitrate => Glyoxylate. Isocitrate <=> Succinate + Glyoxylate (R00479, EC 4.1.3.1). Catalysed by isocitrate/methylisocitrate lyase: FJQ89_23760.
Step 5: Acetyl-CoA + Glyoxylate => (S)-Malate. Reaction R00472 or R00473 then R10612. No gene is listed for this step.
Step 6: (S)-Malate <=> Oxaloacetate. (S)-Malate + NAD+ <=> Oxaloacetate + NADH + H+ (R00342, EC 1.1.1.37). Catalysed by malate dehydrogenase: FJQ89_11225.

Further reactions:
- Acetyl-CoA => Acetoacetyl-CoA. 2 Acetyl-CoA <=> CoA + Acetoacetyl-CoA (R00238, EC 2.3.1.9). Catalysed by acetyl-CoA C-acetyltransferase: FJQ89_17850, FJQ89_19175.
- Acetoacetyl-CoA => (R)-3-Hydroxybutanoyl-CoA. (R)-3-Hydroxybutanoyl-CoA + NADP+ <=> Acetoacetyl-CoA + NADPH + H+ (R01977, EC 1.1.1.36). Catalysed by acetoacetyl-CoA reductase: phbB (FJQ89_02750), phbB (FJQ89_19180), phbB (FJQ89_26705).
- 2-Phosphoglycolate => Glycolate. 2-Phosphoglycolate + H2O <=> Glycolate + Orthophosphate (R01334, EC 3.1.3.18). Catalysed by phosphoglycolate phosphatase: FJQ89_12755, FJQ89_21475.
- Glycolate + Oxygen <=> Glyoxylate + Hydrogen peroxide (R00475, EC 1.1.3.15). Catalysed by glycolate dehydrogenase FAD-linked subunit: FJQ89_22275; glycolate dehydrogenase FAD-binding subunit: glcE (FJQ89_22280); glycolate dehydrogenase iron-sulfur subunit: glcF (FJQ89_22285).
- Hydrogen peroxide => Oxygen. 2 Hydrogen peroxide <=> Oxygen + 2 H2O (R00009, EC 1.11.1.6). Catalysed by catalase: FJQ89_04850, FJQ89_13630, FJQ89_21955.
- Glyoxylate + L-Glutamate => 2-Oxoglutarate + Glycine. Glycine + 2-Oxoglutarate <=> Glyoxylate + L-Glutamate (R00372, EC 2.6.1.-). Catalysed by 2-aminoadipate transaminase: FJQ89_27410.
- Glyoxylate => Glycine. L-Alanine + Glyoxylate <=> Pyruvate + Glycine (R00369, EC 2.6.1.-). Catalysed by 2-aminoadipate transaminase: FJQ89_27410.
- Glycine => L-Serine. 5,10-Methylenetetrahydrofolate + Glycine + H2O <=> Tetrahydrofolate + L-Serine (R00945, EC 2.1.2.1). Catalysed by glycine hydroxymethyltransferase: FJQ89_25875.
- Hydroxypyruvate => D-Glycerate. D-Glycerate + NAD+ <=> Hydroxypyruvate + NADH + H+ (R01388, EC 1.1.1.29, 1.1.1.81). Catalysed by glycerate dehydrogenase: FJQ89_09045; glyoxylate/hydroxypyruvate/2-ketogluconate reductase: FJQ89_07960.
- Hydroxypyruvate => D-Glycerate. D-Glycerate + NADP+ <=> Hydroxypyruvate + NADPH + H+ (R01392, EC 1.1.1.79, 1.1.1.81). Catalysed by glyoxylate/hydroxypyruvate/2-ketogluconate reductase: FJQ89_07960.
- Glycine => Ammonia. Glycine + Tetrahydrofolate + NAD+ <=> 5,10-Methylenetetrahydrofolate + Ammonia + CO2 + NADH + H+ (R01221, EC 1.4.1.27). Catalysed by glycine cleavage system P protein (glycine dehydrogenase): gcvP (FJQ89_02095); dihydrolipoyl dehydrogenase: lpdA (FJQ89_11150), lpdA (FJQ89_13240), FJQ89_17550; glycine cleavage system T protein (aminomethyltransferase): gcvT (FJQ89_02105); glycine cleavage system H protein: gcvH (FJQ89_02100).
- Formate <=> CO2. Formate + NAD+ <=> H+ + CO2 + NADH (R00519, EC 1.17.1.9). Catalysed by formate dehydrogenase major subunit: fdnG (FJQ89_09650); formate dehydrogenase iron-sulfur subunit: fdxH (FJQ89_09645); formate dehydrogenase subunit gamma: FJQ89_09640.
- Glycolate <=> Glyoxylate. Glycolate + NADP+ <=> Glyoxylate + NADPH + H+ (R00465, EC 1.1.1.79). Catalysed by glyoxylate/hydroxypyruvate/2-ketogluconate reductase: FJQ89_07960.
- Glycolate => Glyoxylate. Glycolate + Acceptor <=> Glyoxylate + Reduced acceptor (R00476, EC 1.1.99.14). Catalysed by glycolate dehydrogenase FAD-linked subunit: FJQ89_22275; glycolate dehydrogenase FAD-binding subunit: glcE; glycolate dehydrogenase iron-sulfur subunit: glcF.
- Glycolate <=> Glyoxylate. Glycolate + NAD+ <=> Glyoxylate + NADH + H+ (R00717, EC 1.1.1.29). Catalysed by glycerate dehydrogenase: FJQ89_09045.
- L-Glutamate => L-Glutamine. ATP + L-Glutamate + Ammonia <=> ADP + Orthophosphate + L-Glutamine (R00253, EC 6.3.1.2). Catalysed by glutamine synthetase: FJQ89_15880.
- Hydroxypyruvate <=> 2-Hydroxy-3-oxopropanoate (R01394, EC 5.3.1.22). Catalysed by hydroxypyruvate isomerase: hyi (FJQ89_26730).
- D-Glycerate <=> 2-Hydroxy-3-oxopropanoate. D-Glycerate + NAD+ <=> 2-Hydroxy-3-oxopropanoate + NADH + H+ (R01745, EC 1.1.1.60). Catalysed by 2-hydroxy-3-oxopropionate reductase: FJQ89_16905.
- D-Glycerate <=> 2-Hydroxy-3-oxopropanoate. D-Glycerate + NADP+ <=> 2-Hydroxy-3-oxopropanoate + NADPH + H+ (R01747, EC 1.1.1.60). Catalysed by 2-hydroxy-3-oxopropionate reductase: FJQ89_16905.
- D-Glycerate => 2-Phospho-D-glycerate. D-Glycerate + ATP <=> 2-Phospho-D-glycerate + ADP (R08572, EC 2.7.1.165). Catalysed by glycerate 2-kinase: FJQ89_26390.
- Acetate => Acetyl-CoA. ATP + Acetate + CoA <=> AMP + Diphosphate + Acetyl-CoA (R00235, EC 6.2.1.1). Catalysed by acetyl-CoA synthetase: acs (FJQ89_23700).
- 4-Hydroxy-2-oxoglutarate <=> Pyruvate + Glyoxylate (R00470, EC 4.1.3.42). Catalysed by 2-dehydro-3-deoxyphosphogluconate aldolase / (4S)-4-hydroxy-2-oxoglutarate aldolase: eda (FJQ89_12380), eda (FJQ89_18855).
- N-Formylderivatives => Formate. N-Formyl-L-glutamate + H2O <=> Formate + L-Glutamate (R00525, EC 3.5.1.68). Catalysed by N-formylglutamate deformylase: hutG (FJQ89_15340).
- N-Formylderivatives => Formate. 10-Formyltetrahydrofolate + H2O <=> Formate + Tetrahydrofolate (R00944, EC 3.5.1.10). Catalysed by formyltetrahydrofolate deformylase: purU (FJQ89_26920).
- meso-Tartaric acid <=> 2-Hydroxy-3-oxosuccinate. meso-Tartaric acid + NAD+ <=> 2-Hydroxy-3-oxosuccinate + NADH + H+ (R02545, EC 1.1.1.93). Catalysed by tartrate dehydrogenase/decarboxylase / D-malate dehydrogenase: FJQ89_17920.
- (R,R)-Tartaric acid <=> 2-Hydroxy-3-oxosuccinate. (R,R)-Tartaric acid + NAD+ <=> 2-Hydroxy-3-oxosuccinate + NADH + H+ (R06180, EC 1.1.1.93). Catalysed by tartrate dehydrogenase/decarboxylase / D-malate dehydrogenase: FJQ89_17920.

Other genes on the map:
- FJQ89_07450: malate synthase
- FJQ89_18085: glyoxylate/hydroxypyruvate reductase

Name of this pathway: Glyoxylate and dicarboxylate metabolism - Janthinobacterium tructae
KEGG pathway jas00630
Class: Metabolism > Carbohydrate metabolism

Modules complete in this genome:
- Glyoxylate cycle (M00012)
- Glycine cleavage system (M00621)
